MapMan bin: RNA biosynthesis > transcriptional regulation > NIN-like  transcription factor superfamily > transcription factor (RKD)
Species: Arabidopsis thaliana
Database: MapMan bin assignment (MapMan store resource 532)
Identifier: 15.5.6.1
Parent bin: RNA biosynthesis > transcriptional regulation > NIN-like  transcription factor superfamily

Genes assigned to this bin (6):
AT5G16100 RKD1 RKD2 RKD3 RKD4 RKD5
